One subsystem of AGORA2 Exiguobacterium aurantiacum DSM 6208, a genome-scale metabolic model of Exiguobacterium aurantiacum DSM 6208, version 2.01: 8 reactions and 9 genes.

1. 3-deoxy-D-arabino-heptulosonate 7-phosphate synthetase, EC 4.1.2.15
   D-Erythrose 4-phosphate + H2O + Phosphoenolpyruvate → 2-Dehydro-3-deoxy-D-arabino-heptonate 7-phosphate + phosphate  (cytosol)
   Genes: unknown gene and g.241173.CDS.1057 and unknown gene

2. 3-dehydroquinate synthase, EC 4.2.3.4
   2-Dehydro-3-deoxy-D-arabino-heptonate 7-phosphate → 3-Dehydroquinate + phosphate  (cytosol)
   Genes: g.241173.CDS.2483

3. 3-dehydroquinate dehydratase, irreversible, EC 4.2.1.10
   3-Dehydroquinate → 3-Dehydroshikimate + H2O  (cytosol)
   Genes: g.241173.CDS.1533

4. shikimate dehydrogenase, EC 1.1.1.25
   3-Dehydroshikimate + H+ + NADPH ⇌ NADP+ + Shikimate  (cytosol)
   Genes: g.241173.CDS.2896

5. shikimate kinase, EC 2.7.1.71
   ATP + Shikimate → ADP + H+ + Shikimate 5-phosphate  (cytosol)
   Genes: g.241173.CDS.1382

6. 3-phosphoshikimate 1-carboxyvinyltransferase, EC 2.5.1.19
   Phosphoenolpyruvate + Shikimate 5-phosphate ⇌ 5-O-(1-Carboxyvinyl)-3-phosphoshikimate + phosphate  (cytosol)
   Genes: g.241173.CDS.2822

7. chorismate synthase, EC 4.2.3.5
   5-O-(1-Carboxyvinyl)-3-phosphoshikimate → chorismate + phosphate  (cytosol)
   Genes: g.241173.CDS.2359

8. Phenylalanine Transaminase, EC 2.6.1.1, 2.6.1.42, 2.6.1.5, 2.6.1.57, 2.6.1.58, 2.6.1.9
   2-Oxoglutarate + L-phenylalanine ⇌ L-glutamate + keto-phenylpyruvate  (cytosol)
   Genes: unknown gene and (g.241173.CDS.2453 or g.241173.CDS.2752)

Subsystem: Phenylalanine metabolism